Lipopolysaccharide biosynthesis - Luteimonas granuli
KEGG pathway lug00540
Organism: Luteimonas granuli (Prokaryotes > Bacteria > other Gammaproteobacteria > Luteimonas)
The steps and any description are KEGG's general ones. This genome's genes are matched to them by orthology.
Only part of this genome's gene assignments is listed here.
Class: Metabolism > Glycan biosynthesis and metabolism

## Reactions
UDP-N-acetyl-alpha-D-glucosamine => UDP-3-O-(3-hydroxytetradecanoyl)-N-acetylglucosamine. (3R)-3-Hydroxytetradecanoyl-[acyl-carrier protein] + UDP-N-acetyl-alpha-D-glucosamine <=> Acyl-carrier protein + UDP-3-O-(3-hydroxytetradecanoyl)-N-acetylglucosamine (R04567, EC 2.3.1.129). Catalysed by UDP-N-acetylglucosamine acyltransferase: lpxA (FPZ22_01645).
UDP-3-O-(3-hydroxytetradecanoyl)-D-glucosamine => UDP-2,3-bis(3-hydroxytetradecanoyl)glucosamine. UDP-3-O-(3-hydroxytetradecanoyl)-D-glucosamine + (3R)-3-Hydroxytetradecanoyl-[acyl-carrier protein] <=> UDP-2,3-bis(3-hydroxytetradecanoyl)glucosamine + Acyl-carrier protein (R04550, EC 2.3.1.191). Catalysed by UDP-3-O-[3-hydroxymyristoyl] glucosamine N-acyltransferase: lpxD (FPZ22_01635).
UDP-2,3-bis(3-hydroxytetradecanoyl)glucosamine => Lipid X. UDP-2,3-bis(3-hydroxytetradecanoyl)glucosamine + H2O <=> UMP + Lipid X (R04549, EC 3.6.1.54). Catalysed by UDP-2,3-diacylglucosamine hydrolase: lpxH (FPZ22_11005).
Lipid A disaccharide => 2,3,2'3'-Tetrakis(3-hydroxytetradecanoyl)-D-glucosaminyl-1,6-beta-D-glucosamine 1,4'-bisphosphate. ATP + Lipid A disaccharide <=> ADP + 2,3,2'3'-Tetrakis(3-hydroxytetradecanoyl)-D-glucosaminyl-1,6-beta-D-glucosamine 1,4'-bisphosphate (R04657, EC 2.7.1.130). Catalysed by tetraacyldisaccharide 4'-kinase: FPZ22_02215.
3-Deoxy-D-manno-octulosonyl-lipid IV(A) => 4-O-Phospho-alpha-Kdo-(2->6)-lipid IVA. 3-Deoxy-D-manno-octulosonyl-lipid IV(A) + ATP <=> 4-O-Phospho-alpha-Kdo-(2->6)-lipid IVA + ADP (R09767, EC 2.7.1.166). Catalysed by 3-deoxy-D-manno-octulosonic acid kinase: FPZ22_11365.
